A KEGG organism pathway
Organism: Kaistella jeonii (Prokaryotes > Bacteria > Bacteroidota > Kaistella)
The steps and any description are KEGG's general ones. This genome's genes are matched to them by orthology.

Interactions and regulation (reference wiring, genes placed by orthology):
* ybbD indirectly inhibits mecI/blaI/NCTC13459_00745 [blaI].
* mecI/blaI/NCTC13459_00745 [blaI] represses expression of per1.
* per1 inhibits beta-Lactam antibiotics.
* beta-Lactam antibiotics inhibits mrcA, penA_2, penA_1 and the complex of mdtE/bepF_2 + bepC_1 group (bepC_1, bepC_2, oprM, NCTC13459_00600 [tolC], NCTC13459_00833 [tolC]).
* beta-Lactam antibiotics activates NCTC13459_01953 [blaR1]/NCTC13459_00729 [blaR1].
* NCTC13459_01953 [blaR1]/NCTC13459_00729 [blaR1] inhibits mecI/blaI/NCTC13459_00745 [blaI].

Genes:
* ybbD (NCTC13459_02405): beta-hexosaminidase [K01207; EC 3.2.1.52]
* NCTC13459_01953: Antirepressor regulating drug resistance, predicted signal transduction N-terminal membrane component [K02172]
* NCTC13459_00729: Antirepressor regulating drug resistance, predicted signal transduction N-terminal membrane component [K02172]
* NCTC13459_00745: copper transport repressor, CopY/TcrY family [K02171]
* mecI (NCTC13459_00728): Methicillin resistance regulatory protein mecI [K02171]
* blaI (NCTC13459_01954): Regulatory protein BlaI [K02171]
* per1 (NCTC13459_00315): Extended-spectrum beta-lactamase PER-1 precursor [K17836; EC 3.5.2.6]
* mdtE (NCTC13459_00671): Multidrug resistance protein MdtE precursor [K03585]
* bepF_2 (NCTC13459_01884): Efflux pump periplasmic linker BepF [K03585]
* oprM (NCTC13459_01882): Outer membrane protein oprM precursor [K18139]
* NCTC13459_00600: type I secretion outer membrane protein, TolC family [K12340]
* bepC_1 (NCTC13459_00672): Outer membrane efflux protein BepC precursor [K12340]
* NCTC13459_00833: outer membrane channel protein [K12340]
* bepC_2 (NCTC13459_02014): Outer membrane efflux protein BepC precursor [K12340]
* mrcA (NCTC13459_02094): Penicillin-binding protein 1A [K05366; EC 2.4.99.28, 3.4.16.4]
* penA_2 (NCTC13459_02112): Penicillin-binding protein 2 [K05515; EC 3.4.16.4]
* penA_1 (NCTC13459_01986): Penicillin-binding protein 2 [K03587; EC 3.4.16.4]

The pathway described above: beta-Lactam resistance - Kaistella jeonii
KEGG pathway cjg01501
Class: Human Diseases > Drug resistance: antimicrobial

The beta-lactam antibiotics are the most widely used group of antibiotics, which exert their effect by interfering with the structural crosslinking of peptidoglycans in bacterial cell walls. Over the past decades, a rapid increase in the number of beta-lactam-resistant clinical isolates is observed. Bacterial resistance to beta-lactam antibiotics can be achieved by any of the following strategies: producing inactivating enzymes called beta-lactamases, altering the beta-lactam targets of penicillin-binding proteins (PBPs), reducing transport of beta-lactams into the periplasmic space via changes in porins, and using the mechanisms for exclusion of beta-lactams by way of efflux pumps. Resistance may result from intrinsic properties of organisms, through gene mutations, and through plasmid- and transposon-specified genes.

Modules complete in this genome:
* beta-Lactam resistance, Bla system (M00627)
